Organism: Streptomyces colonosanans. Proteins placed by automatic annotation (unreviewed entries).

Other members. Genes: pafA (BIV24_13505, A0A1S2PFS2)

Pathway: protein pupylation (protein modification) in Streptomyces colonosanans.
